Pentose phosphate pathway in Flavobacterium daejeonense DSM 17708
Subsystem of EMBL GEMs Flavobacterium daejeonense DSM 17708, a genome-scale metabolic model of Flavobacterium daejeonense DSM 17708. It holds 10 reactions and 10 genes.
The model file names no subsystems; reactions are grouped by the subsystem or pathway that their identifiers have in BiGG, VMH, KEGG or MetaCyc, so a group may be only a fragment of its pathway.

reaction | equation | compartment | EC | gene rule | PMID
FBA3: Sedoheptulose 1,7-bisphosphate D-glyceraldehyde-3-phosphate-lyase | Sedoheptulose 1,7-bisphosphate ⇌ Dihydroxyacetone phosphate + D-Erythrose 4-phosphate | cytosol | 4.1.2.13 | WP_026712806.1 | -
TALA: Transaldolase | Glyceraldehyde 3-phosphate + Sedoheptulose 7-phosphate ⇌ D-Erythrose 4-phosphate + D-Fructose 6-phosphate | cytosol | 2.2.1.2 | WP_026715101.1 | -
TKT2: Transketolase | D-Erythrose 4-phosphate + D-Xylulose 5-phosphate ⇌ D-Fructose 6-phosphate + Glyceraldehyde 3-phosphate | cytosol | 2.2.1.1 | (WP_026713884.1 and WP_026713885.1) or (WP_026714955.1 and WP_026714956.1) | -
TKT1: Transketolase | Alpha-D-Ribose 5-phosphate + D-Xylulose 5-phosphate ⇌ Glyceraldehyde 3-phosphate + Sedoheptulose 7-phosphate | cytosol | 2.2.1.1 | (WP_026713884.1 and WP_026713885.1) or (WP_026714955.1 and WP_026714956.1) | -
G6PDH2r: Glucose 6-phosphate dehydrogenase | D-Glucose 6-phosphate + NADP+ ⇌ 6-phospho-D-glucono-1,5-lactone + H+ + NADPH | cytosol | 1.1.1.49 | - | -
PGL: 6-phosphogluconolactonase | 6-phospho-D-glucono-1,5-lactone + H2O → 6-Phospho-D-gluconate + H+ | cytosol | 3.1.1.31 | WP_026713232.1 | -
EDD: 6-phosphogluconate dehydratase | 6-Phospho-D-gluconate → 2-Dehydro-3-deoxy-D-gluconate 6-phosphate + H2O | cytosol | 4.2.1.12 | - | -
EDA: 2-dehydro-3-deoxy-phosphogluconate aldolase | 2-Dehydro-3-deoxy-D-gluconate 6-phosphate → Glyceraldehyde 3-phosphate + Pyruvate | cytosol | 4.1.2.55 | WP_026712252.1 | -
RPI: Ribose-5-phosphate isomerase | Alpha-D-Ribose 5-phosphate ⇌ D-Ribulose 5-phosphate | cytosol | 5.3.1.6 | WP_026712835.1 | -
RPE: Ribulose 5-phosphate 3-epimerase | D-Ribulose 5-phosphate ⇌ D-Xylulose 5-phosphate | cytosol | 5.1.3.1 | WP_026712308.1 | -